Cationic antimicrobial peptide (CAMP) resistance - Desulfofundulus kuznetsovii
KEGG pathway dku01503
Organism: Desulfofundulus kuznetsovii (Prokaryotes > Bacteria > Clostridia > Desulfofundulus)
Derived from the reference map by orthology, which does not show that the pathway is active here.
Class: Human Diseases > Drug resistance: antimicrobial

Interactions and regulation (reference wiring, genes placed by orthology)
Desku_0102 [acrA]/Desku_2773 [acrA]/Desku_3385 [acrA] binds Desku_0101 [acrB]/Desku_2772 [acrB]/Desku_3383 [acrB].

Genes
Desku_0366: N-acetylmuramoyl-L-alanine amidase [K01448; EC 3.5.1.28]
Desku_1131: cell wall hydrolase/autolysin [K01448; EC 3.5.1.28]
Desku_1890: cell wall hydrolase/autolysin [K01448; EC 3.5.1.28]
Desku_2622: cell wall hydrolase/autolysin [K01448; EC 3.5.1.28]
Desku_2623: cell wall hydrolase/autolysin [K01448; EC 3.5.1.28]
Desku_1133: HtrA2 peptidase [K04771; EC 3.4.21.107]
Desku_0102: efflux transporter, RND family, MFP subunit [K03585]
Desku_2773: efflux transporter, RND family, MFP subunit [K03585]
Desku_3385: efflux transporter, RND family, MFP subunit [K03585]
Desku_0101: acriflavin resistance protein [K18138]
Desku_2772: acriflavin resistance protein [K18138]
Desku_3383: acriflavin resistance protein [K18138]
